A KEGG organism pathway
Organism: Streptomyces rapamycinicus (Prokaryotes > Bacteria > Actinomycetota > Streptomyces)
Projected from a reference pathway through KEGG orthologs, so not all of it need apply to this organism.

## Reaction sequence 1 (genes listed for only part of it)
1. Hydroxyproline <=> cis-4-Hydroxy-D-proline. Reaction R03296. No gene is listed for this step.
2. cis-4-Hydroxy-D-proline => 1-Pyrroline-4-hydroxy-2-carboxylate. cis-4-Hydroxy-D-proline + Acceptor <=> 1-Pyrroline-4-hydroxy-2-carboxylate + Reduced acceptor (R11428, EC 1.5.99.-). Catalysed by D-hydroxyproline dehydrogenase subunit beta: M271_24550.
3. 1-Pyrroline-4-hydroxy-2-carboxylate => 2,5-Dioxopentanoate. 1-Pyrroline-4-hydroxy-2-carboxylate + H2O <=> 2,5-Dioxopentanoate + Ammonia (R02280, EC 3.5.4.22). Catalysed by 1-pyrroline-4-hydroxy-2-carboxylate deaminase: M271_24565.
4. 2,5-Dioxopentanoate => 2-Oxoglutarate. 2,5-Dioxopentanoate + NADP+ + H2O <=> 2-Oxoglutarate + NADPH + H+ (R00264, EC 1.2.1.26). Catalysed by 2,5-dioxopentanoate dehydrogenase: M271_39215.

## Further reactions
  D-Arginine => D-Ornithine. D-Arginine + H2O <=> D-Ornithine + Urea (R02458, EC 3.5.3.10). Catalysed by guanidinobutyrase / D-arginase: M271_03685, M271_46280.
  L-Alanine <=> D-Alanine (R00401, EC 5.1.1.1). Catalysed by alanine racemase: M271_21200.
  D-Alanine => D-Alanyl-D-alanine. ATP + 2 D-Alanine <=> ADP + Orthophosphate + D-Alanyl-D-alanine (R01150, EC 6.3.2.4). Catalysed by D-alanine-D-alanine ligase: M271_15950.
  D-Glutamine => D-Glutamate. D-Glutamine + H2O <=> D-Glutamate + Ammonia (R01579, EC 3.5.1.2). Catalysed by glutaminase: M271_17630; phosphoribosylformylglycinamidine synthase subunit PurQ / glutaminase: M271_23680.
  D-Glutamate => UDP-N-acetylmuramoyl-L-alanyl-D-glutamate. ATP + UDP-N-acetylmuramoyl-L-alanine + D-Glutamate <=> ADP + Orthophosphate + UDP-N-acetylmuramoyl-L-alanyl-D-glutamate (R02783, EC 6.3.2.9). Catalysed by UDP-N-acetylmuramoylalanine--D-glutamate ligase: murD (M271_35930).
  L-Glutamate <=> D-Glutamate (R00260, EC 5.1.1.3). Catalysed by glutamate racemase: M271_43215.
  D-Phenylalanine => Phenylpyruvate. D-Phenylalanine + H2O + Quinone <=> Phenylpyruvate + Ammonia + Hydroquinone (R01374, EC 1.4.5.1). Catalysed by D-amino-acid dehydrogenase: M271_06780, M271_26100.
  L-Proline <=> D-Proline (R01255, EC 5.1.1.4). Catalysed by proline racemase: M271_24560.
  LL-2,6-Diaminoheptanedioate <=> meso-2,6-Diaminoheptanedioate (R02735, EC 5.1.1.7). Catalysed by diaminopimelate epimerase: M271_15005.
  meso-2,6-Diaminoheptanedioate => L-Lysine. meso-2,6-Diaminoheptanedioate <=> L-Lysine + CO2 (R00451, EC 4.1.1.20). Catalysed by diaminopimelate decarboxylase: M271_11650, M271_17170, M271_29305, M271_37770, M271_38705.

Name of this pathway: D-Amino acid metabolism - Streptomyces rapamycinicus
KEGG pathway src00470
Class: Metabolism > Metabolism of other amino acids
